AGORA2 Butyricimonas synergistica DSM 23225: Tryptophan metabolism
Organism: Butyricimonas synergistica DSM 23225
3 reactions and 3 genes.

1. Acetyl Coenzyme A C-Acetyltransferase (ACACT1r), EC 2.3.1.9
   2 Acetyl-CoA <=> Acetoacetyl-CoA + CoA  (cytosol)
   Genes: g.29568.CDS.1005 or g.29568.CDS.1005

2. Tryptophanase (L-tryptophan) (TRPAS2), EC 4.1.99.1
   H2O + L-tryptophan <=> Indole + Ammonium + Pyruvate  (cytosol)

3. tryptophan transaminase (TRPTA), EC 2.6.1.27
   2-Oxoglutarate + L-tryptophan <=> L-glutamate + Indolepyruvate  (cytosol)
   Genes: 1121129.3.peg.1294 or 1121129.3.peg.2531